One subsystem of KBase model GCF_000022885.2, a genome-scale metabolic model of Edwardsiella ictaluri 93-146: 59 reactions and 36 genes.
The model file names no subsystems; reactions are grouped by the subsystem or pathway that their identifiers have in BiGG, VMH, KEGG or MetaCyc, so a group may be only a fragment of its pathway.

1. ATP:CMP phosphotransferase, EC 2.7.4.14, 2.7.4.25
   ATP + CMP + H+ <=> ADP + CDP  (cytosol)
   Genes: NT01EI_RS10670
   KEGG R00512

2. 2'-Deoxycytidine diphosphate:oxidized-thioredoxin 2'-oxidoreductase, EC 1.17.4.1
   CDP + trdrd => H2O + dCDP + trdox  (cytosol)
   Genes: NT01EI_RS11415 or NT01EI_RS11410
   KEGG R02024

3. ATP:dCDP phosphotransferase, EC 2.7.4.6
   ATP + dCDP <=> ADP + dCTP  (cytosol)
   Genes: NT01EI_RS13870
   KEGG R02326

4. dCTP:cytidine 5'-phosphotransferase, EC 2.7.1.48
   dCTP + Cytidine <=> CMP + H+ + dCDP  (cytosol)
   Genes: NT01EI_RS17345
   KEGG R02371

5. ATP:dCMP phosphotransferase, EC 2.7.4.14, 2.7.4.25
   ATP + H+ + dCMP <=> ADP + dCDP  (cytosol)
   Genes: NT01EI_RS10670
   KEGG R01665

6. dCTP:uridine 5'-phosphotransferase, EC 2.7.1.48
   Uridine + dCTP <=> H+ + UMP + dCDP  (cytosol)
   Genes: NT01EI_RS17345
   KEGG R02327

7. dATP:uridine 5'-phosphotransferase, EC 2.7.1.48
   dATP + Uridine <=> H+ + UMP + dADP  (cytosol)
   Genes: NT01EI_RS17345
   KEGG R01549

8. UDP-glucose glucophosphohydrolase, EC 3.6.1.45, 3.6.1.8, 3.6.1.9
   H2O + UDP-glucose <=> 2 H+ + Glucose-1-phosphate + UMP  (cytosol)
   Genes: NT01EI_RS05060
   KEGG R00287

9. dTTP:uridine 5'-phosphotransferase, EC 2.7.1.48
   Uridine + TTP <=> H+ + UMP + dTDP  (cytosol)
   Genes: NT01EI_RS17345
   KEGG R02097

10. Uridine 5'-monophosphate phosphohydrolase, EC 3.1.3.5
   H2O + UMP => Phosphate + Uridine  (cytosol)
   Genes: NT01EI_RS05060
   KEGG R00963

11. UTP:uridine 5'-phosphotransferase, EC 2.7.1.48
   UTP + Uridine <=> UDP + H+ + UMP  (cytosol)
   Genes: NT01EI_RS17345
   KEGG R00967

12. dGTP:uridine 5'-phosphotransferase, EC 2.7.1.48
   dGTP + Uridine <=> H+ + UMP + dGDP  (cytosol)
   Genes: NT01EI_RS17345
   KEGG R01880

13. GTP:uridine 5'-phosphotransferase, EC 2.7.1.48
   GTP + Uridine <=> GDP + H+ + UMP  (cytosol)
   Genes: NT01EI_RS17345
   KEGG R00968

14. ATP:uridine 5'-phosphotransferase, EC 2.7.1.48
   ATP + Uridine <=> ADP + H+ + UMP  (cytosol)
   Genes: NT01EI_RS17345
   KEGG R00964

15. dUTP:uridine 5'-phosphotransferase, EC 2.7.1.48
   Uridine + dUTP <=> H+ + UMP + dUDP  (cytosol)
   Genes: NT01EI_RS17345
   KEGG R02332

16. ITP:uridine 5'-phosphotransferase, EC 2.7.1.48
   ITP + Uridine <=> H+ + IDP + UMP  (cytosol)
   Genes: NT01EI_RS17345
   KEGG R00970

17. ITP:cytidine 5'-phosphotransferase, EC 2.7.1.48
   ITP + Cytidine <=> CMP + H+ + IDP  (cytosol)
   Genes: NT01EI_RS10670
   KEGG R00962

18. dUTP:cytidine 5'-phosphotransferase, EC 2.7.1.48
   dUTP + Cytidine <=> CMP + H+ + dUDP  (cytosol)
   Genes: NT01EI_RS17345
   KEGG R02372

19. ATP:dUDP phosphotransferase, EC 2.7.4.6
   ATP + dUDP <=> ADP + dUTP  (cytosol)
   Genes: NT01EI_RS13870
   KEGG R02331

20. dUTP nucleotidohydrolase, EC 3.6.1.19, 3.6.1.23
   H2O + dUTP => PPi + 2 H+ + dUMP  (cytosol)
   Genes: NT01EI_RS00200
   KEGG R02100

21. ATP:deoxyuridine 5'-phosphotransferase, EC 2.7.1.21
   ATP + Deoxyuridine <=> ADP + H+ + dUMP  (cytosol)
   Genes: NT01EI_RS07355
   KEGG R02099

22. 2'-Deoxyuridine 5'-monophosphate phosphohydrolase, EC 3.1.3.5
   H2O + dUMP => Phosphate + Deoxyuridine  (cytosol)
   Genes: NT01EI_RS05060 or NT01EI_RS14225
   KEGG R02102

23. deoxyuridine:orthophosphate 2-deoxy-D-ribosyltransferase, EC 2.4.2.1, 2.4.2.23, 2.4.2.3
   Phosphate + Deoxyuridine <=> Uracil + deoxyribose-1-phosphate  (cytosol)
   Genes: NT01EI_RS02530
   KEGG R02484

24. uracil hydro-lyase (adding D-ribose 5-phosphate;pseudouridine-5'-phosphate-forming), EC 3.2.-.-, 4.2.1.70
   Uracil + ribose-5-phosphate => H2O + Pseudouridine 5'-phosphate  (cytosol)
   Genes: (NT01EI_RS11810 and NT01EI_RS02120) or (NT01EI_RS07535 and NT01EI_RS03120 and NT01EI_RS10085 and NT01EI_RS14025 and NT01EI_RS10360 and NT01EI_RS11285)
   KEGG R01055

25. UMP:diphosphate phospho-alpha-D-ribosyltransferase, EC 2.4.2.9
   Uracil + PRPP => PPi + H+ + UMP  (cytosol)
   Genes: NT01EI_RS05290
   KEGG R00966

26. Uridine:phosphate alpha-D-ribosyltransferase, EC 2.4.2.2, 2.4.2.3
   Phosphate + Uridine <=> Uracil + Ribose 1-phosphate  (cytosol)
   Genes: NT01EI_RS00590
   KEGG R01876

27. thymidine:phosphate deoxy-alpha-D-ribosyltransferase, EC 2.4.2.2, 2.4.2.4
   Phosphate + Thymidine <=> Thymine + deoxyribose-1-phosphate  (cytosol)
   Genes: NT01EI_RS02520
   KEGG R01570

28. 5,10-Methylenetetrahydrofolate:dUMP C-methyltransferase, EC 2.1.1.45
   5-10-Methylenetetrahydrofolate + dUMP => dTMP + Dihydrofolate  (cytosol)
   Genes: NT01EI_RS03580
   KEGG R02101

29. Thymidylate 5'-phosphohydrolase, EC 3.1.3.35, 3.1.3.5
   H2O + dTMP => Phosphate + Thymidine  (cytosol)
   Genes: NT01EI_RS05060
   KEGG R01569

30. ATP:thymidine 5'-phosphotransferase, EC 2.7.1.21
   ATP + Thymidine <=> ADP + H+ + dTMP  (cytosol)
   Genes: NT01EI_RS07355
   KEGG R01567

31. ATP:dTMP phosphotransferase, EC 2.7.4.12, 2.7.4.13, 2.7.4.9
   ATP + H+ + dTMP <=> ADP + dTDP  (cytosol)
   Genes: NT01EI_RS10300
   KEGG R02094

32. dTTP:cytidine 5'-phosphotransferase, EC 2.7.1.48
   TTP + Cytidine <=> CMP + H+ + dTDP  (cytosol)
   Genes: NT01EI_RS17345
   KEGG R02096

33. ATP:dTDP phosphotransferase, EC 2.7.4.6
   ATP + dTDP <=> ADP + TTP  (cytosol)
   Genes: NT01EI_RS13870
   KEGG R02093

34. dGTP:cytidine 5'-phosphotransferase, EC 2.7.1.48
   dGTP + Cytidine <=> CMP + H+ + dGDP  (cytosol)
   Genes: NT01EI_RS17345
   KEGG R02091

35. dATP:cytidine 5'-phosphotransferase, EC 2.7.1.48
   dATP + Cytidine <=> CMP + H+ + dADP  (cytosol)
   Genes: NT01EI_RS17345
   KEGG R01548

36. dCTP aminohydrolase, EC 3.5.4.13
   H2O + H+ + dCTP => NH3 + dUTP  (cytosol)
   Genes: NT01EI_RS05790
   KEGG R02325

37. NADPH:oxidized-thioredoxin oxidoreductase, EC 1.6.4.5, 1.8.1.9
   NADPH + H+ + trdox <=> NADP + trdrd  (cytosol)
   Genes: NT01EI_RS10800
   KEGG R02016

38. 2'-Deoxyuridine 5'-triphosphate:oxydized-thioredoxin 2'-oxidoreductase, EC 1.17.4.2
   CTP + trdrd => H2O + dCTP + trdox  (cytosol)
   Genes: NT01EI_RS02195
   KEGG R02022

39. 2'-Deoxyuridine 5'-triphosphate:oxydized-thioredoxin 2'-oxidoreductase, EC 1.17.4.2
   UTP + trdrd => H2O + dUTP + trdox  (cytosol)
   Genes: NT01EI_RS02195
   KEGG R02023

40. 2'-Deoxyuridine 5'-diphosphate:oxidized-thioredoxin 2'-oxidoreductase, EC 1.17.4.1
   UDP + trdrd => H2O + dUDP + trdox  (cytosol)
   Genes: NT01EI_RS11415 or NT01EI_RS11410
   KEGG R02018

41. ATP:CDP phosphotransferase, EC 2.7.4.6
   ATP + CDP <=> ADP + CTP  (cytosol)
   Genes: NT01EI_RS13870
   KEGG R00570

42. UTP:ammonia ligase(ADP-forming), EC 6.3.4.2
   ATP + NH3 + UTP <=> ADP + Phosphate + CTP + 2 H+  (cytosol)
   Genes: NT01EI_RS13220
   KEGG R00571

43. CTP aminohydrolase, EC 3.5.4.13
   H2O + CTP + H+ => NH3 + UTP  (cytosol)
   Genes: NT01EI_RS05790
   KEGG R00568

44. UTP:L-glutamine amido-ligase (ADP-forming), EC 6.3.4.2
   H2O + ATP + L-Glutamine + UTP => ADP + Phosphate + L-Glutamate + CTP + 2 H+  (cytosol)
   Genes: NT01EI_RS13220
   KEGG R00573

45. UTP:cytidine 5'-phosphotransferase, EC 2.7.1.48
   UTP + Cytidine <=> UDP + CMP + H+  (cytosol)
   Genes: NT01EI_RS17345
   KEGG R00516

46. ATP:UDP phosphotransferase, EC 2.7.4.6
   ATP + UDP <=> ADP + UTP  (cytosol)
   Genes: NT01EI_RS13870
   KEGG R00156

47. 2'-Deoxycytidine 5'-monophosphate phosphohydrolase, EC 3.1.3.-, 3.1.3.5
   H2O + dCMP => Phosphate + Deoxycytidine  (cytosol)
   Genes: NT01EI_RS05060
   KEGG R01664

48. Deoxycytidine aminohydrolase, EC 3.5.4.14, 3.5.4.5
   H2O + H+ + Deoxycytidine => NH3 + Deoxyuridine  (cytosol)
   Genes: NT01EI_RS05705
   KEGG R02485

49. Cytosine aminohydrolase, EC 3.5.4.1
   H2O + H+ + Cytosine => NH3 + Uracil  (cytosol)
   Genes: NT01EI_RS15875
   KEGG R00974

50. Orotidine-5'-phosphate:diphosphate phospho-alpha-D-ribosyl-transferase, EC 2.4.2.10
   PRPP + Orotate => PPi + H+ + Orotidylic acid  (cytosol)
   Genes: NT01EI_RS00190
   KEGG R01870

51. orotidine-5'-phosphate carboxy-lyase (UMP-forming), EC 4.1.1.23
   H+ + Orotidylic acid => CO2 + UMP  (cytosol)
   Genes: NT01EI_RS10230
   KEGG R00965

52. (S)-Dihydroorotate amidohydrolase, EC 3.5.2.3
   H2O + S-Dihydroorotate <=> H+ + N-Carbamoyl-L-aspartate  (cytosol)
   Genes: NT01EI_RS10375
   KEGG R01993

53. Cytidine-5'-monophosphate phosphohydrolase, EC 3.1.3.5, 3.1.3.91
   H2O + CMP => Phosphate + Cytidine  (cytosol)
   Genes: NT01EI_RS05060
   KEGG R00511

54. GTP:cytidine 5'-phosphotransferase, EC 2.7.1.-, 2.7.1.48
   GTP + Cytidine <=> GDP + CMP + H+  (cytosol)
   Genes: NT01EI_RS17345
   KEGG R00517

55. ATP:cytidine 5'-phosphotransferase, EC 2.7.1.-, 2.7.1.213, 2.7.1.48
   ATP + Cytidine <=> ADP + CMP + H+  (cytosol)
   Genes: NT01EI_RS17345
   KEGG R00513

56. Cytidine aminohydrolase, EC 3.5.4.5
   H2O + H+ + Cytidine => NH3 + Uridine  (cytosol)
   Genes: NT01EI_RS05705
   KEGG R01878

57. 5-Methylcytosine aminohydrolase, EC 3.5.4.1
   H2O + H+ + 5-Methylcytosine => NH3 + Thymine  (cytosol)
   Genes: NT01EI_RS15875
   KEGG R01411

58. hydrogen-carbonate:L-glutamine amido-ligase (ADP-forming, carbamate-phosphorylating), EC 6.3.5.5
   H2O + 2 ATP + L-Glutamine + H2CO3 => 2 ADP + Phosphate + L-Glutamate + 2 H+ + Carbamoylphosphate  (cytosol)
   Genes: NT01EI_RS03060 and NT01EI_RS03065
   KEGG R00575

59. Carbamoyl-phosphate:L-aspartate carbamoyltransferase, EC 2.1.3.2
   L-Aspartate + Carbamoylphosphate => Phosphate + H+ + N-Carbamoyl-L-aspartate  (cytosol)
   Genes: NT01EI_RS15230 or NT01EI_RS15225
   KEGG R01397

Subsystem: Pyrimidine metabolism